A KEGG organism pathway
Organism: Spirosoma foliorum (Prokaryotes > Bacteria > Bacteroidota > Spirosoma)
The steps and any description are KEGG's general ones. This genome's genes are matched to them by orthology.

## Reactions
- 4-Methylcatechol => 2-Hydroxy-5-methyl-cis,cis-muconic semialdehyde. 4-Methylcatechol + Oxygen <=> 2-Hydroxy-5-methyl-cis,cis-muconic semialdehyde (R05295, EC 1.13.11.2). Catalysed by catechol 2,3-dioxygenase: H3H32_32355.
- 2,3-Dihydroxytoluene => 2-Hydroxy-6-keto-2,4-heptadienoate. 2,3-Dihydroxytoluene + Oxygen <=> 2-Hydroxy-6-keto-2,4-heptadienoate (R04089, EC 1.13.11.2). Catalysed by catechol 2,3-dioxygenase: H3H32_32355.

This pathway is Xylene degradation - Spirosoma foliorum.
KEGG pathway sfol00622
Class: Metabolism > Xenobiotics biodegradation and metabolism
